A KEGG organism pathway
Organism: Baekduia alba (Prokaryotes > Bacteria > Actinomycetota > Baekduia)
Projected from a reference pathway through KEGG orthologs, so not all of it need apply to this organism.

[Reactions]
- Anthraniloyl-CoA => 2-Amino-5-oxocyclohex-1-enecarbonyl-CoA. Anthraniloyl-CoA + Oxygen + 2 NADH + 2 H+ <=> 2-Amino-5-oxocyclohex-1-enecarbonyl-CoA + H2O + 2 NAD+ (R03998, EC 1.14.13.40). Catalysed by anthraniloyl-CoA monooxygenase: DSM104299_02068.
- Anthraniloyl-CoA => 2-Amino-5-oxocyclohex-1-enecarbonyl-CoA. Anthraniloyl-CoA + Oxygen + 2 NADPH + 2 H+ <=> 2-Amino-5-oxocyclohex-1-enecarbonyl-CoA + H2O + 2 NADP+ (R03999, EC 1.14.13.40). Catalysed by anthraniloyl-CoA monooxygenase: DSM104299_02068.
- Benzoyl phosphate => Benzoate. Benzoyl phosphate + H2O <=> Benzoate + Orthophosphate (R01421, EC 3.6.1.7). Catalysed by acylphosphatase: DSM104299_02440.
- 4-Nitrophenol => 4-Nitrocatechol. 4-Nitrophenol + Oxygen + NADH + H+ <=> 4-Nitrocatechol + NAD+ + H2O (R03023, EC 1.14.13.29). Catalysed by 4-nitrophenol 2-monooxygenase / 4-nitrocatechol 4-monooxygenase, oxygenase component: npcA (DSM104299_02060).
- 4-Hydroxyphenylglyoxylate => 4-Hydroxybenzaldehyde. 4-Hydroxyphenylglyoxylate <=> 4-Hydroxybenzaldehyde + CO2 (R02672, EC 4.1.1.7). Catalysed by benzoylformate decarboxylase: mdlC (DSM104299_03247).
- alpha-Oxo-benzeneacetic acid => Benzaldehyde. alpha-Oxo-benzeneacetic acid <=> Benzaldehyde + CO2 (R01764, EC 4.1.1.7). Catalysed by benzoylformate decarboxylase: mdlC.
- Phenol => 4-Hydroxybenzoate. 4-Hydroxybenzoate <=> Phenol + CO2 (R01238, EC 4.1.1.61). Catalysed by flavin prenyltransferase: ubiX (DSM104299_02054).
- Thiobenzamide => Thiobenzamide S-oxide. Thiobenzamide + Oxygen + NADPH + H+ <=> Thiobenzamide S-oxide + NADP+ + H2O (R07836, EC 1.14.13.-). Catalysed by monooxygenase: ethA_1 (DSM104299_00613), ethA_2 (DSM104299_02179), DSM104299_03824.
- Thiobenzamide S-oxide => Thiobenzamide S,S-dioxide. Thiobenzamide S-oxide + NADPH + H+ + Oxygen <=> Thiobenzamide S,S-dioxide + NADP+ + H2O (R07837, EC 1.14.13.-). Catalysed by monooxygenase: ethA_1, ethA_2, DSM104299_03824.
- Benzonitrile => Benzamide. Benzonitrile + H2O <=> Benzamide (R05596, EC 4.2.1.84). Catalysed by nitrile hydratase subunit alpha: DSM104299_03664; nitrile hydratase subunit beta: DSM104299_03663.
- Benzamide => Benzoate. Benzamide + H2O <=> Benzoate + Ammonia (R05590, EC 3.5.1.4). Catalysed by amidase: gatA_1 (DSM104299_00187), nylA_1 (DSM104299_00943), amiB2 (DSM104299_01962), amiA2 (DSM104299_04939).

This pathway is Aminobenzoate degradation - Baekduia alba.
KEGG pathway bala00627
Class: Metabolism > Xenobiotics biodegradation and metabolism
